One subsystem of Path2Models BMID000000142220, a genome-scale metabolic model of Octadecabacter antarcticus 307: 3 reactions and 2 genes.
The model assigns no subsystems; reactions are grouped by the KEGG pathway of their KEGG reaction, so a group may be only a fragment of its pathway. Arrows are two-way because the pipeline did not curate directions.

- 4-hydroxycinnamyl alcohol <-> p-hydroxyphenyl lignin in the intracellular. Donor:hydrogen-peroxide oxidoreductase (EC 1.11.1.21, 1.11.1.7), encoded by OAN307_c13670 or OAN307_c24530.
- coniferol <-> guaiacyl lignin in the intracellular. Donor:hydrogen-peroxide oxidoreductase (EC 1.11.1.21, 1.11.1.7), encoded by OAN307_c13670 or OAN307_c24530.
- sinapyl alcohol <-> syringal lignin in the intracellular. Donor:hydrogen-peroxide oxidoreductase (EC 1.11.1.21, 1.11.1.7), encoded by OAN307_c13670 or OAN307_c24530.

Subsystem: Phenylpropanoid biosynthesis